PpGpp biosynthesis in Marinicella litoralis

Class: Purine metabolism. Proteins placed by automatic annotation (unreviewed entries).

Sub-pathway: ppGpp from GDP
Step 1 of 1: guanosine-3',5'-bis(diphosphate) 3'-diphosphatase (EC 3.1.7.2). Genes: C8D91_1270 (A0A4R6XX68)
  guanosine 3',5'-bis(diphosphate) + H2O = GDP + diphosphate + H(+) [RHEA:14253]
